Sulfur metabolism in Shewanella piezotolerans WP3
Subsystem of EMBL GEMs Shewanella piezotolerans WP3, a genome-scale metabolic model of Shewanella piezotolerans WP3. It holds 4 reactions and 4 genes.
The model file names no subsystems; reactions are grouped by the subsystem or pathway that their identifiers have in BiGG, VMH, KEGG or MetaCyc, so a group may be only a fragment of its pathway.

reaction | equation | compartment | EC | gene rule | PMID
FDMOtau: FMNH2 dependent monooxygenase | Reduced FMN + O2 + Taurine -> Aminoacetaldehyde + FMN + H+ + H2O + Sulfite | cytosol | - | - | -
ALDD31: Aminoacetaldehyde oxidation | Aminoacetaldehyde + H2O + NAD+ -> Glycine + 2 H+ + NADH | cytosol | - | WP_020910442.1 or WP_020912606.1 | -
SULRi: Sulfite reductase (NADPH2) | 5 H+ + 3 NADPH + Sulfite -> 3 H2O + Hydrogen sulfide + 3 NADP+ | cytosol | 1.8.1.2 | WP_020911040.1 and WP_020911041.1 | -
MSULR: Metanesulfonate reductase  NADPH2 | 3 H2O + 3 NADP+ + Methanethiol <-> 4 H+ + Methanesulfonate + 3 NADPH | cytosol | 1.8.2.2 | - | -

Genes: WP_020910442.1, WP_020912606.1, WP_020911040.1, WP_020911041.1